Glycolysis in Peptoniphilus faecalis

Class: Carbohydrate degradation. Proteins placed by automatic annotation (unreviewed entries).

Sub-pathway: D-glyceraldehyde 3-phosphate from glycerone phosphate
Step 1 of 1: triose-phosphate isomerase (EC 5.3.1.1). Genes: tpiA (HKO22_05225, A0A848RLX3)
  D-glyceraldehyde 3-phosphate = dihydroxyacetone phosphate [RHEA:18585]

Sub-pathway: pyruvate from D-glyceraldehyde 3-phosphate
Step 2 of 5: phosphoglycerate kinase (EC 2.7.2.3). Genes: pgk (HKO22_05230, A0A848RGK0)
  (2R)-3-phosphoglycerate + ATP = (2R)-3-phospho-glyceroyl phosphate + ADP [RHEA:14801]
Step 3 of 5: phosphoglycerate mutase (2,3-diphosphoglycerate-dependent) (EC 5.4.2.11); phosphoglycerate mutase (2,3-diphosphoglycerate-independent) (EC 5.4.2.12). Genes: gpmI (HKO22_05220, A0A848RI73)
  (2R)-2-phosphoglycerate = (2R)-3-phosphoglycerate [RHEA:15901]
Step 5 of 5: pyruvate kinase (EC 2.7.1.40). Genes: pyk (HKO22_09480, A0A848RNU9)
  pyruvate + ATP = phosphoenolpyruvate + ADP + H(+) [RHEA:18157]

Not placed at a step:
Other members. Genes: HKO22_04380 (A0A848R6R4), HKO22_09475 (A0ACD6AZ82), eno (HKO22_05215, A0ACD6B035)
